Enzyme classification > EC_6 ligases > EC_6 > 2 ligase forming carbon-sulfur bond
Cyanidioschyzon merolae, MapMan bin assignment (Mercator4 X4, Ensembl Plants 39)

Identifier: 50.6.2
Parent bin: Enzyme classification > EC_6 ligases

Genes assigned to this bin (3):
- CYME_CMG147C (probable long-chain acyl-CoA synthetase)
- CYME_CML197C (probable long-chain fatty acid coenzyme A ligase)
- CYME_CME186C (long chain acyl-CoA synthetase)
